Mismatch repair - Rickettsia rhipicephali
KEGG pathway rre03430
Organism: Rickettsia rhipicephali (Prokaryotes > Bacteria > Alphaproteobacteria > Rickettsia)
Genes are placed on KEGG's reference pathway by orthology. The organism may not use every step.
Class: Genetic Information Processing > Replication and repair

Genes:
* ligA (MCC_06645): DNA ligase (NAD+) [K01972; EC 6.5.1.2]
* dnaE (MCC_07100): DNA polymerase III subunit alpha [K02337; EC 2.7.7.7]
* MCC_03825: DNA polymerase III subunit beta [K02338; EC 2.7.7.7]
* MCC_00315: DNA polymerase III subunit chi [K02339; EC 2.7.7.7]
* holA (MCC_01890): DNA polymerase III subunit delta [K02340; EC 2.7.7.7]
* MCC_01745: DNA polymerase III subunit delta' [K02341; EC 2.7.7.7]
* MCC_06735: DNA polymerase III subunit epsilon [K02342; EC 2.7.7.7]
* MCC_00375: DNA polymerase III subunit gamma/tau [K02343; EC 2.7.7.7]
* MCC_00070: single-strand DNA-binding protein [K03111]
* MCC_02845: DNA mismatch repair protein MutS [K03555]
* mutL (MCC_00245): DNA mismatch repair protein MutL [K03572]
* xseA (MCC_06300): exodeoxyribonuclease VII large subunit [K03601; EC 3.1.11.6]
* MCC_03250: exodeoxyribonuclease VII small subunit [K03602; EC 3.1.11.6]
* MCC_04045: ATP-dependent DNA helicase UvrD/PcrA/SRS2 [K03657; EC 5.6.2.4]
* MCC_04505: single-stranded-DNA-specific exonuclease [K07462; EC 3.1.-.-]
